lotaustralin degradation in Paragemmobacter aquarius
Subsystem of Gemmobacter-aquarius (paromita98/RECONSTRUCTION-OF-GENOME-SCALE-METABOLIC-MODEL), a genome-scale metabolic model of Paragemmobacter aquarius. It holds 15 reactions and 1 gene.

reaction | equation | compartment | EC | gene rule | PMID
rxn00020_c0: cellobiose glucohydrolase | H2O + CELB => 2 beta-D-Glucose | cytosol | 3.2.1.21 | NZ_CP028918_1_1676882_1675578 | -
rxn00222_c0: cellobiose glucohydrolase | H2O + CELB => 2 D-Glucose | cytosol | 3.2.1.21 | NZ_CP028918_1_1676882_1675578 | -
rxn09978_c0: beta-glucosidase (methyl-alpha-D-glucoside) | H2O + alpha-Methyl-D-glucoside <=> D-Glucose + Methanol | cytosol | 3.2.1.21 | NZ_CP028918_1_1676882_1675578 | -
rxn09979_c0: beta-glucosidase | H2O + beta-Methylglucoside <=> D-Glucose + Methanol | cytosol | 3.2.1.21 | NZ_CP028918_1_1676882_1675578 | -
rxn03402_c0: beta-D-Glucosyl-2-coumarinate glucohydrolase | H2O + beta-D-Glucosyl-2-coumarinate => D-Glucose + 2-Coumarinate | cytosol | 3.2.1.21 | NZ_CP028918_1_1676882_1675578 | -
rxn06403_c0: D-Glucoside glucohydrolase | H2O + D-Glucoside => D-Glucose + ROH | cytosol | 3.2.1.21 | NZ_CP028918_1_1676882_1675578 | -
rxn06823_c0: Cyanoglycoside glucohydrolase | H2O + Cyanoglycoside => D-Glucose + Cyanohydrin | cytosol | 3.2.1.21 | NZ_CP028918_1_1676882_1675578 | -
rxn15007_c0: cellobiose glucohydrolase | H2O + beta-Cellobiose => 2 beta-D-Glucose | cytosol | 3.2.1.21 | NZ_CP028918_1_1676882_1675578 | -
rxn15033_c0: cellobiose glucohydrolase | H2O + alpha-Cellobiose => 2 ALPHA-D-GLUCOSE | cytosol | 3.2.1.21 | NZ_CP028918_1_1676882_1675578 | -
rxn15501_c0: Cyanoglycoside glucohydrolase | H2O + Cyanoglycoside => beta-D-Glucose + Cyanohydrin | cytosol | 3.2.1.21 | NZ_CP028918_1_1676882_1675578 | -
rxn15502_c0: Cyanoglycoside glucohydrolase | H2O + Cyanoglycoside => Cyanohydrin + ALPHA-D-GLUCOSE | cytosol | 3.2.1.21 | NZ_CP028918_1_1676882_1675578 | -
rxn15505_c0: beta-D-Glucosyl-2-coumarinate glucohydrolase | H2O + beta-D-Glucosyl-2-coumarinate => beta-D-Glucose + 2-Coumarinate | cytosol | 3.2.1.21 | NZ_CP028918_1_1676882_1675578 | -
rxn15506_c0: beta-D-Glucosyl-2-coumarinate glucohydrolase | H2O + beta-D-Glucosyl-2-coumarinate => 2-Coumarinate + ALPHA-D-GLUCOSE | cytosol | 3.2.1.21 | NZ_CP028918_1_1676882_1675578 | -
rxn15575_c0: 1,4-beta-D-Glucan glucohydrolase | H2O + Cellulose => beta-D-Glucose | cytosol | 3.2.1.21 | NZ_CP028918_1_1676882_1675578 | -
rxn90112_c0: Extracellular cellulose degradation | 499 H2O + Cellulose-e0 => 500 D-Glucose | extracellular space | 3.2.1.21 | NZ_CP028918_1_1676882_1675578 | -